Organism: Avicennia marina
Source: MapMan bin assignment (PLAZA 5.0)

Genes assigned to this bin (2):
- MSTRG.23439
- MSTRG.2663

MapMan bin: Cell wall organisation > hemicellulose > xylan > modification and degradation > endo-beta-1,4-xylanase
Identifier: 21.2.2.2.4
Parent bin: Cell wall organisation > hemicellulose > xylan > modification and degradation
